One subsystem of EMBL GEMs Streptomyces nanshensis SCSIO 10429, a genome-scale metabolic model of Streptomyces nanshensis SCSIO 10429: 3 reactions and 7 genes.
The model file names no subsystems; reactions are grouped by the subsystem or pathway that their identifiers have in BiGG, VMH, KEGG or MetaCyc, so a group may be only a fragment of its pathway.

- D-Glyceraldehyde + H+ + NADPH -> Glycerol + NADP+ in the cytosol. Alcohol dehydrogenase  glycerol  NADP (EC 1.1.1.72), encoded by WP_070020571.1 or WP_079132536.1.
- ATP + Dihydroxyacetone -> ADP + Dihydroxyacetone phosphate + H+ in the cytosol. Dihydroxyacetone kinase (EC 2.7.1.29), encoded by WP_070018348.1 or WP_070020580.1.
- D-Glyceraldehyde + H2O + NAD+ -> (R)-Glycerate + 2 H+ + NADH in the cytosol. D-Glyceraldehyde dehydrogenase (EC 1.2.1.3), encoded by WP_070016950.1 or WP_070017626.1 or WP_070020502.1.

Genes: WP_070020571.1, WP_079132536.1, WP_070018348.1, WP_070020580.1, WP_070016950.1, WP_070017626.1, WP_070020502.1

Subsystem: Glycerolipid metabolism